A KEGG organism pathway
Organism: Fervidibacillus albus (Prokaryotes > Bacteria > Bacilli > Fervidibacillus)
Derived from the reference map by orthology, which does not show that the pathway is active here.
Only part of this genome's gene assignments is listed here.

[Genes]
  OE104_14230: serine hydroxymethyltransferase [K00600; EC 2.1.2.1]

The pathway described above: Folate transport and metabolism - Fervidibacillus albus
KEGG pathway faf04981
Class: Organismal Systems > Digestive system
